Pyridoxal phosphate biosynthesis in Brevibacillus brevis NBRC 100599

Genome GCF_000010165.1 (Bacilli); 4 of 8 orthologous groups present.

- PdxB, 4-phosphoerythronate dehydrogenase (COG1052; EC 1.1.1.290): BBR47_RS23940 (WP_015893026.1, 319 aa)
  4-phospho-D-erythronate + NAD(+) = (R)-3-hydroxy-2-oxo-4-phosphooxybutanoate + NADH + H(+)
- dxs, Deoxyxylulose-5-phosphate synthase (COG1154; EC 2.2.1.7): BBR47_RS11985 (WP_012686037.1, 628 aa)
  D-glyceraldehyde 3-phosphate + pyruvate + H(+) = 1-deoxy-D-xylulose 5-phosphate + CO2
- SNZ1, Pyridoxal 5'-phosphate synthase subunit PdxS (COG0214; EC 4.3.3.6): BBR47_RS00225 (WP_012683798.1, 294 aa)
  aldehydo-D-ribose 5-phosphate + D-glyceraldehyde 3-phosphate + L-glutamine = pyridoxal 5'-phosphate + L-glutamate + phosphate + 3 H2O + H(+)
- SNZ2, Pyridoxal 5'-phosphate synthase subunit PdxT (glutamine amidotransferase) (COG0311; EC 4.3.3.6): BBR47_RS00230 (WP_012683799.1, 191 aa)
  aldehydo-D-ribose 5-phosphate + D-glyceraldehyde 3-phosphate + L-glutamine = pyridoxal 5'-phosphate + L-glutamate + phosphate + 3 H2O + H(+)
Not found in this genome: pdxA (COG1995), pdxJ (COG0854), pdxK (COG2240), pdxH (COG0259)
